Organism: Beta vulgaris
Source: MapMan bin assignment (PLAZA 5.0)

Subgroup 1 (4):
EL10Ac1g01477, EL10Ac1g01730, EL10Ac4g09348, EL10Ac6g15272

Glucuronoxylan (1):
EL10Ac9g22602

MapMan bin: Cell wall organisation > hemicellulose > xylan > biosynthesis > glucuronosyltransferase activities
Identifier: 21.2.2.1.2
Parent bin: Cell wall organisation > hemicellulose > xylan > biosynthesis
Child terms with annotated genes: Cell wall organisation > hemicellulose > xylan > biosynthesis > glucuronosyltransferase activities > glucuronosyltransferase (GUX) (4); Cell wall organisation > hemicellulose > xylan > biosynthesis > glucuronosyltransferase activities > glucuronoxylan glucuronosyltransferase (IRX7) (1)
